Organism: Oryza sativa Japonica Group
Source: PlantRegMap (part 1 of 2)
Method: promoter motif matches that lie in conserved elements or pass the FunTFBS conservation filter

Targets with a functional binding site (FunTFBS) (1058):
LOC_Os11g08590, LOC_Os09g20360, LOC_Os02g48530, LOC_Os01g39100, LOC_Os02g51750, LOC_Os03g05090, LOC_Os11g06680, LOC_Os05g23450, LOC_Os10g23204, LOC_Os03g01900, LOC_Os03g32630, LOC_Os07g45195, LOC_Os12g31790, LOC_Os12g37110, LOC_Os11g40790, LOC_Os03g16630, LOC_Os05g08820, LOC_Os02g09510, LOC_Os03g02420, LOC_Os04g23849, LOC_Os04g29060, LOC_Os08g18044, LOC_Os02g57990, LOC_Os11g34560, LOC_Os01g16890,
LOC_Os03g27890, LOC_Os03g05430, ChrSy.fgenesh.gene.43, LOC_Os12g14460, LOC_Os06g48750, LOC_Os07g33060, LOC_Os10g02340, LOC_Os05g38870, LOC_Os06g48780, LOC_Os07g25420, LOC_Os02g34950, LOC_Os08g15090, LOC_Os04g42010, LOC_Os11g06520, LOC_Os07g22240, LOC_Os04g52760, LOC_Os04g53550, LOC_Os02g30050, LOC_Os10g28260, LOC_Os01g56140, LOC_Os03g50520, LOC_Os11g27120, LOC_Os06g07869, LOC_Os03g56800, LOC_Os06g10280,
LOC_Os09g29350, LOC_Os10g34570, LOC_Os08g32310, LOC_Os01g12610, LOC_Os07g02960, LOC_Os01g37220, LOC_Os05g32310, LOC_Os03g30460, LOC_Os05g43590, LOC_Os12g07990, LOC_Os12g03540, LOC_Os09g15320, LOC_Os01g72205, LOC_Os08g43640, LOC_Os03g26030, LOC_Os09g19750, LOC_Os02g21770, LOC_Os03g61970, LOC_Os07g01020, LOC_Os12g07790, LOC_Os03g32000, LOC_Os06g13680, LOC_Os06g13020, LOC_Os03g58910, LOC_Os01g10780,
LOC_Os03g10590, LOC_Os02g46370, LOC_Os12g27480, LOC_Os11g07600, LOC_Os12g41670, LOC_Os10g10080, LOC_Os01g12500, LOC_Os02g29450, LOC_Os07g26540, LOC_Os06g14960, LOC_Os11g24360, LOC_Os12g02550, LOC_Os11g14060, ChrUn.fgenesh.gene.83, LOC_Os02g58760, LOC_Os08g32260, LOC_Os12g02950, LOC_Os03g50220, LOC_Os07g17520, LOC_Os04g21650, LOC_Os07g37700, LOC_Os04g35580, LOC_Os09g25880, LOC_Os06g10920, LOC_Os07g02720,
LOC_Os07g09330, LOC_Os07g48790, LOC_Os07g27780, LOC_Os05g06250, LOC_Os04g33300, LOC_Os02g16560, LOC_Os10g30270, LOC_Os03g26440, LOC_Os05g46220, LOC_Os02g18580, LOC_Os07g39900, LOC_Os06g47210, LOC_Os01g71250, LOC_Os02g54200, LOC_Os01g38180, LOC_Os02g15610, LOC_Os01g68450, LOC_Os03g10700, LOC_Os09g26670, LOC_Os09g27270, LOC_Os03g27200, LOC_Os04g15780, LOC_Os06g19590, LOC_Os04g33840, LOC_Os06g31760,
LOC_Os01g39136, LOC_Os05g23460, LOC_Os08g33010, LOC_Os05g08414, LOC_Os08g13070, LOC_Os05g38750, LOC_Os12g16760, LOC_Os06g21650, LOC_Os08g15600, LOC_Os10g05220, LOC_Os07g43190, LOC_Os12g12350, LOC_Os06g20130, LOC_Os04g18400, LOC_Os11g07590, LOC_Os03g09830, LOC_Os03g46350, LOC_Os06g50630, LOC_Os07g05800, LOC_Os02g06830, LOC_Os02g07450, LOC_Os09g36420, LOC_Os04g28060, LOC_Os06g36080, LOC_Os07g47670,
LOC_Os12g25190, LOC_Os04g11956, LOC_Os02g11850, LOC_Os07g05180, LOC_Os04g34050, LOC_Os12g43830, LOC_Os10g32780, LOC_Os11g22230, LOC_Os08g39070, LOC_Os07g32890, LOC_Os11g34860, LOC_Os06g14040, LOC_Os12g35270, LOC_Os03g37020, LOC_Os02g51990, LOC_Os11g47950, LOC_Os02g38680, LOC_Os11g05556, LOC_Os07g33520, LOC_Os11g34220, LOC_Os05g11240, LOC_Os01g12920, LOC_Os12g24659, LOC_Os02g48950, LOC_Os03g03949,
LOC_Os03g05420, LOC_Os03g32526, LOC_Os01g34620, LOC_Os06g45250, LOC_Os10g08160, LOC_Os01g48290, LOC_Os07g17460, LOC_Os08g13030, LOC_Os05g25220, LOC_Os10g05550, LOC_Os05g47970, LOC_Os02g33540, LOC_Os12g36950, LOC_Os09g10020, LOC_Os08g12960, LOC_Os04g14980, LOC_Os08g40410, LOC_Os11g08250, LOC_Os03g43670, LOC_Os02g04420, LOC_Os04g59400, LOC_Os09g10000, LOC_Os02g51080, LOC_Os05g46290, LOC_Os06g09930,
LOC_Os07g01140, LOC_Os03g44780, LOC_Os09g20390, LOC_Os06g12150, LOC_Os04g35490, LOC_Os07g20780, LOC_Os07g14530, LOC_Os07g38910, LOC_Os07g36910, LOC_Os07g28840, LOC_Os03g49570, LOC_Os02g55120, LOC_Os09g25600, LOC_Os12g13980, LOC_Os06g12490, LOC_Os06g50460, LOC_Os06g44760, LOC_Os04g15000, ChrUn.fgenesh.gene.81, LOC_Os01g61530, LOC_Os02g01410, LOC_Os01g31580, LOC_Os02g43380, LOC_Os08g10570, LOC_Os05g43050,
LOC_Os08g35500, LOC_Os04g33470, LOC_Os03g64160, LOC_Os01g41110, LOC_Os01g68320, LOC_Os01g74610, LOC_Os05g07890, LOC_Os03g07840, LOC_Os10g03840, LOC_Os03g15590, LOC_Os01g04130, LOC_Os03g29830, LOC_Os02g56014, LOC_Os06g21550, LOC_Os12g40830, LOC_Os09g11580, LOC_Os01g15300, LOC_Os10g32570, LOC_Os01g32640, LOC_Os08g44310, LOC_Os11g32090, LOC_Os11g30140, LOC_Os01g24760, LOC_Os04g23210, LOC_Os02g56990,
LOC_Os09g23740, LOC_Os04g13110, LOC_Os02g57150, LOC_Os08g28740, LOC_Os06g20050, LOC_Os05g05520, LOC_Os02g22540, LOC_Os12g39080, LOC_Os01g16020, LOC_Os03g54750, LOC_Os01g10340, LOC_Os04g50750, LOC_Os11g38680, LOC_Os09g16870, LOC_Os03g55014, LOC_Os09g07570, LOC_Os01g10320, LOC_Os08g14310, LOC_Os07g01920, LOC_Os08g44450, LOC_Os07g33240, LOC_Os02g07810, LOC_Os09g29750, LOC_Os01g61920, LOC_Os05g37330,
LOC_Os05g07730, LOC_Os02g52770, LOC_Os12g43140, LOC_Os07g25680, LOC_Os09g20430, LOC_Os01g72090, LOC_Os10g28130, LOC_Os06g07580, LOC_Os03g22460, LOC_Os03g32690, LOC_Os03g38980, LOC_Os10g40790, LOC_Os07g07240, LOC_Os11g47060, LOC_Os03g49290, LOC_Os02g06810, LOC_Os07g38360, LOC_Os03g18100, LOC_Os03g07070, LOC_Os08g41910, LOC_Os01g67134, LOC_Os12g07480, LOC_Os09g21160, LOC_Os11g20010, LOC_Os10g31900,
LOC_Os01g39070, LOC_Os11g29230, LOC_Os08g06160, LOC_Os02g03810, LOC_Os03g24180, LOC_Os06g44370, LOC_Os06g45390, LOC_Os12g22680, LOC_Os06g12030, LOC_Os08g44440, LOC_Os08g13990, LOC_Os11g15610, LOC_Os01g11980, LOC_Os02g06980, LOC_Os12g18880, LOC_Os06g49710, LOC_Os07g22024, LOC_Os02g33890, LOC_Os02g03230, LOC_Os02g49620, LOC_Os05g02050, LOC_Os07g39990, LOC_Os07g02030, LOC_Os02g35950, LOC_Os02g40210,
LOC_Os03g10190, LOC_Os10g39489, LOC_Os06g48280, LOC_Os07g45720, LOC_Os05g38580, LOC_Os09g39390, LOC_Os07g32900, LOC_Os10g30130, LOC_Os02g09860, LOC_Os11g04470, LOC_Os08g36700, LOC_Os11g36270, LOC_Os08g43040, LOC_Os02g48860, LOC_Os02g33050, LOC_Os05g44950, LOC_Os04g41510, LOC_Os02g48340, LOC_Os12g11520, LOC_Os02g18800, LOC_Os11g37910, LOC_Os02g09650, LOC_Os09g16720, LOC_Os06g08090, LOC_Os11g32360,
LOC_Os06g12110, LOC_Os06g22210, LOC_Os01g61690, LOC_Os12g06570, LOC_Os06g44640, LOC_Os02g05130, LOC_Os10g33874, LOC_Os11g36580, LOC_Os02g04660, LOC_Os10g10140, LOC_Os03g18340, LOC_Os11g27720, LOC_Os11g41610, LOC_Os08g13530, LOC_Os07g30220, LOC_Os01g12780, LOC_Os04g27600, LOC_Os04g14350, LOC_Os02g17610, LOC_Os06g08380, LOC_Os03g49650, LOC_Os08g03990, LOC_Os12g42560, LOC_Os04g18790, LOC_Os11g02640,
LOC_Os02g30630, LOC_Os10g36090, LOC_Os01g16930, LOC_Os06g09810, LOC_Os02g42710, LOC_Os06g05860, LOC_Os03g07850, LOC_Os04g56654, LOC_Os02g42700, LOC_Os02g06440, LOC_Os04g42120, LOC_Os01g49770, LOC_Os02g49080, LOC_Os02g44690, LOC_Os07g32412, LOC_Os02g37600, LOC_Os07g06800, LOC_Os12g14070, LOC_Os02g01110, LOC_Os05g31480, LOC_Os10g27060, LOC_Os05g46570, LOC_Os06g45330, LOC_Os03g48090, LOC_Os08g13060,
LOC_Os06g30330, LOC_Os08g06200, LOC_Os02g37220, LOC_Os07g37820, LOC_Os05g38490, LOC_Os11g33270, LOC_Os09g24670, LOC_Os04g51630, LOC_Os01g72940, LOC_Os06g49350, LOC_Os06g34890, LOC_Os10g02720, LOC_Os01g42950, LOC_Os01g25890, LOC_Os03g46810, LOC_Os07g13460, LOC_Os12g41400, LOC_Os09g20490, LOC_Os04g36880, LOC_Os01g06454, LOC_Os02g17480, LOC_Os02g04430, LOC_Os08g07640, LOC_Os01g40720, LOC_Os02g09530,
LOC_Os02g57980, LOC_Os01g62500, LOC_Os04g43690, LOC_Os09g29760, LOC_Os11g16420, LOC_Os06g05980, LOC_Os03g05806, LOC_Os02g05360, LOC_Os04g52614, LOC_Os09g20740, LOC_Os05g08410, LOC_Os12g07980, LOC_Os05g05850, LOC_Os07g44350, LOC_Os07g32420, LOC_Os02g32540, LOC_Os03g64190, LOC_Os02g55950, LOC_Os09g28440, LOC_Os09g38150, LOC_Os02g22070, LOC_Os07g05320, LOC_Os08g19850, LOC_Os01g46800, LOC_Os01g43440,
LOC_Os10g34810, LOC_Os08g05460, LOC_Os12g30630, LOC_Os02g02690, LOC_Os03g22450, LOC_Os02g32270, LOC_Os01g58990, LOC_Os02g22520, LOC_Os06g03920, LOC_Os02g57470, LOC_Os03g61140, LOC_Os01g54900, LOC_Os11g04890, LOC_Os10g40490, LOC_Os11g14230, LOC_Os03g27550, LOC_Os07g44730, LOC_Os08g44420, LOC_Os02g15360, LOC_Os03g26760, LOC_Os02g44530, LOC_Os04g05640, LOC_Os07g39730, LOC_Os12g05394, LOC_Os03g21490,
LOC_Os06g06130, LOC_Os03g22530, LOC_Os07g38160, LOC_Os03g48830, LOC_Os02g14929, LOC_Os05g38219, LOC_Os10g26610, LOC_Os02g34960, LOC_Os06g04722, LOC_Os05g31370, LOC_Os03g03390, LOC_Os01g60150, LOC_Os02g57330, LOC_Os05g28020, LOC_Os01g72210, LOC_Os11g13680, LOC_Os06g12950, LOC_Os08g03530, LOC_Os03g39370, LOC_Os02g57170, LOC_Os06g39906, LOC_Os03g19960, LOC_Os11g26210, LOC_Os05g15120, LOC_Os03g02230,
LOC_Os01g53250, LOC_Os01g68524, LOC_Os10g30640, LOC_Os08g03520, LOC_Os02g19130, LOC_Os09g19780, LOC_Os11g08740, LOC_Os05g01950, LOC_Os12g36180, LOC_Os02g32380, LOC_Os07g37400, LOC_Os01g31480, LOC_Os07g43080, LOC_Os03g17610, LOC_Os01g69240, LOC_Os11g22760, LOC_Os02g35060, LOC_Os09g26170, LOC_Os02g17450, LOC_Os05g28190, LOC_Os03g01210, LOC_Os10g17050, LOC_Os11g31660, LOC_Os12g32200, LOC_Os12g35080,
LOC_Os07g43850, LOC_Os10g37680, LOC_Os04g45310, LOC_Os03g33060, LOC_Os02g36290, LOC_Os11g29260, LOC_Os05g14300, LOC_Os04g44810, LOC_Os05g14420, LOC_Os06g49530, LOC_Os03g38990, LOC_Os03g46600, LOC_Os02g03540, LOC_Os01g10940, LOC_Os02g02730, LOC_Os04g16440, LOC_Os10g32690, LOC_Os06g05140, LOC_Os03g55200, LOC_Os01g28950, LOC_Os07g23460, LOC_Os01g61335, LOC_Os05g35170, LOC_Os07g26240, LOC_Os01g27020,
LOC_Os03g57130, LOC_Os12g07120, LOC_Os03g60440, LOC_Os08g31210, LOC_Os02g36845, LOC_Os03g27110, LOC_Os02g57210, LOC_Os08g31180, LOC_Os04g31804, LOC_Os07g23510, LOC_Os06g20500, LOC_Os04g28170, LOC_Os03g42440, LOC_Os02g12100, LOC_Os07g43140, LOC_Os11g41920, LOC_Os12g34419, LOC_Os11g19810, LOC_Os04g08530, LOC_Os02g05365, LOC_Os06g01130, LOC_Os03g01160, LOC_Os04g53600, LOC_Os10g34820, LOC_Os05g08010,
LOC_Os12g13110, LOC_Os12g31800, LOC_Os06g09950, LOC_Os05g04650, LOC_Os06g05080, LOC_Os09g09650, LOC_Os04g01240, LOC_Os05g06470, LOC_Os08g03550, LOC_Os06g12680, LOC_Os02g12850, LOC_Os10g27330, LOC_Os12g42660, LOC_Os11g27680, LOC_Os03g42490, LOC_Os04g43700, LOC_Os07g28590, LOC_Os06g51500, LOC_Os05g13870, LOC_Os05g48520, LOC_Os01g28650, LOC_Os04g35170, LOC_Os10g28330, LOC_Os03g06760, LOC_Os04g45360,
LOC_Os03g51490, LOC_Os01g03820, LOC_Os08g01840, LOC_Os01g23180, LOC_Os11g43240, LOC_Os07g17490, LOC_Os08g44530, LOC_Os02g35600, LOC_Os02g15130, LOC_Os09g07040, LOC_Os06g19800, LOC_Os04g53930, LOC_Os08g04280, LOC_Os01g57370, LOC_Os06g17390, LOC_Os12g10640, LOC_Os01g58980, LOC_Os03g59460, LOC_Os02g24134, LOC_Os12g43370, LOC_Os05g40490, LOC_Os03g52870, LOC_Os06g42620, LOC_Os12g07680, LOC_Os12g40380,
LOC_Os09g37580, LOC_Os03g29630, LOC_Os12g19840, LOC_Os03g18370, LOC_Os02g31150, LOC_Os03g42480, LOC_Os02g30624, LOC_Os10g30210, LOC_Os01g70820, LOC_Os03g11040, LOC_Os02g43130, LOC_Os12g32210, LOC_Os05g11140, LOC_Os07g36090, LOC_Os05g41100, LOC_Os10g42404, LOC_Os04g52770, LOC_Os12g41480, LOC_Os05g47890, LOC_Os02g57180, LOC_Os02g01490, LOC_Os09g11970, LOC_Os08g34270, LOC_Os10g11940, LOC_Os12g39950,
LOC_Os11g32620, LOC_Os12g03790, LOC_Os05g28280, LOC_Os04g33640, LOC_Os07g23244, LOC_Os02g06860, LOC_Os03g39380, LOC_Os09g29170, LOC_Os12g40970, LOC_Os04g37940, LOC_Os07g46720, LOC_Os11g39770, LOC_Os12g43790, LOC_Os11g30450, LOC_Os07g03980, LOC_Os02g48470, LOC_Os01g72850, LOC_Os05g38210, LOC_Os11g32440, LOC_Os09g02370, LOC_Os02g44124, LOC_Os09g17040, LOC_Os06g49490, LOC_Os07g12650, LOC_Os01g10650,
LOC_Os02g50670, LOC_Os12g34854, LOC_Os12g30555, LOC_Os01g72930, LOC_Os10g22770, LOC_Os06g44250, LOC_Os08g09900, LOC_Os07g01930, LOC_Os07g38600, LOC_Os11g37010, LOC_Os07g34006, LOC_Os02g15270, LOC_Os12g35390, LOC_Os07g48300, LOC_Os10g42060, LOC_Os03g38800, LOC_Os01g67550, LOC_Os06g41800, LOC_Os10g32820, LOC_Os05g41110, LOC_Os02g53169, LOC_Os01g05680, LOC_Os06g36600, LOC_Os01g10790, LOC_Os02g02570,
LOC_Os03g06960, LOC_Os05g04220, LOC_Os02g31830, LOC_Os06g09570, LOC_Os01g11770, LOC_Os06g01180, LOC_Os02g15370, LOC_Os02g17880, LOC_Os09g21540, LOC_Os04g55980, LOC_Os02g51840, LOC_Os09g38370, LOC_Os11g11890, LOC_Os08g14490, LOC_Os08g09350, LOC_Os12g40130, LOC_Os01g43880, LOC_Os08g42560, LOC_Os01g38620, LOC_Os06g48760, LOC_Os01g65320, LOC_Os07g42960, LOC_Os11g40480, LOC_Os06g05790, LOC_Os03g38020,
LOC_Os01g13730, LOC_Os01g13720, LOC_Os06g30470, LOC_Os07g39960, LOC_Os08g34340, LOC_Os02g32440, LOC_Os01g13670, LOC_Os07g46520, LOC_Os02g46340, LOC_Os07g36420, LOC_Os11g08420, LOC_Os11g31220, LOC_Os03g58810, LOC_Os10g22580, LOC_Os05g42420, LOC_Os03g03710, LOC_Os02g20880, LOC_Os02g57510, LOC_Os12g37980, LOC_Os04g10360, LOC_Os06g11520, LOC_Os11g28210, LOC_Os03g52750, LOC_Os01g21585, LOC_Os03g14270,
LOC_Os12g38000, LOC_Os01g54910, LOC_Os12g07530, LOC_Os06g17460, LOC_Os11g07470, LOC_Os03g56390, LOC_Os09g20790, LOC_Os06g07270, LOC_Os05g38480, LOC_Os06g43240, LOC_Os05g16315, LOC_Os03g23000, LOC_Os01g02860, LOC_Os11g35762, LOC_Os09g17760, LOC_Os06g33140, LOC_Os05g06910, LOC_Os06g02110, LOC_Os02g02330, LOC_Os08g41410, LOC_Os05g39080, LOC_Os04g58480, LOC_Os03g50500, LOC_Os09g39220, LOC_Os06g42710,
LOC_Os03g25010, LOC_Os08g23440, LOC_Os03g47930, LOC_Os01g45060, LOC_Os03g10755, LOC_Os05g22370, LOC_Os04g10140, LOC_Os01g59090, LOC_Os01g23850, LOC_Os10g25540, LOC_Os03g10410, LOC_Os02g32460, LOC_Os07g42880, LOC_Os05g43140, LOC_Os06g40760, LOC_Os02g51830, LOC_Os11g34960, LOC_Os12g25260, LOC_Os10g28280, LOC_Os02g44270, LOC_Os05g05560, LOC_Os03g38510, LOC_Os03g46770, LOC_Os03g56241, LOC_Os12g07050,
LOC_Os05g41590, LOC_Os02g50290, LOC_Os01g13660, LOC_Os09g20530, LOC_Os10g26850, LOC_Os04g35480, LOC_Os05g11710, LOC_Os01g17160, LOC_Os06g07460, LOC_Os02g24340, LOC_Os05g14230, LOC_Os01g11780, LOC_Os03g60630, LOC_Os03g28400, LOC_Os12g40710, LOC_Os07g02950, LOC_Os12g37660, LOC_Os06g20430, LOC_Os06g47840, LOC_Os06g06780, LOC_Os06g06190, LOC_Os12g41900, LOC_Os11g07870, LOC_Os01g28000, LOC_Os07g44190,
LOC_Os07g38150, LOC_Os09g03210, LOC_Os10g37980, LOC_Os10g31170, LOC_Os05g03060, LOC_Os02g19020, LOC_Os09g12615, LOC_Os09g32430, LOC_Os03g53280, LOC_Os05g48060, LOC_Os12g41720, LOC_Os04g48140, LOC_Os05g47640, LOC_Os06g48350, LOC_Os01g54770, LOC_Os10g02650, LOC_Os04g52725, LOC_Os03g29910, LOC_Os11g45295, LOC_Os01g53440, LOC_Os01g64750, LOC_Os10g06700, LOC_Os01g53840, LOC_Os02g01920, ChrUn.fgenesh.gene.79,
LOC_Os07g34370, LOC_Os07g40920, LOC_Os09g03830, LOC_Os08g40820, LOC_Os06g07140, LOC_Os03g01910, LOC_Os08g16950, LOC_Os05g41180, LOC_Os05g09650, LOC_Os04g42530, LOC_Os05g46450, LOC_Os03g50780, LOC_Os01g06940, LOC_Os08g06050, LOC_Os02g49610, LOC_Os05g42240, LOC_Os05g01210, LOC_Os04g39150, LOC_Os06g02100, LOC_Os02g51050, LOC_Os04g33770, LOC_Os11g12590, LOC_Os07g16210, LOC_Os12g13530, LOC_Os04g02680,
LOC_Os12g29500, LOC_Os08g02904, LOC_Os11g10330, LOC_Os12g34360, LOC_Os08g10470, LOC_Os02g56980, LOC_Os01g46710, LOC_Os01g21920, LOC_Os07g24170, LOC_Os01g46440, LOC_Os11g34330, LOC_Os04g29850, LOC_Os04g39220, LOC_Os01g73760, LOC_Os01g46090, LOC_Os02g56750, LOC_Os12g41260, LOC_Os12g39650, LOC_Os07g17360, LOC_Os05g41940, LOC_Os01g53280, LOC_Os04g43140, LOC_Os07g40510, LOC_Os12g04860, LOC_Os02g34820,
LOC_Os07g12370, LOC_Os02g20980, LOC_Os03g48840, LOC_Os04g14340, LOC_Os04g01280, LOC_Os11g25130, LOC_Os09g27900, LOC_Os04g40500, LOC_Os10g25260, LOC_Os01g59520, LOC_Os09g24320, LOC_Os10g33980, LOC_Os04g16670, LOC_Os11g35060, LOC_Os09g32274, LOC_Os04g04970, LOC_Os10g21479, LOC_Os04g58055, LOC_Os06g42824, LOC_Os05g38700, LOC_Os07g28290, LOC_Os05g05890, LOC_Os05g38440, LOC_Os09g21510, LOC_Os06g20440,
LOC_Os12g42010, LOC_Os01g41740, LOC_Os06g13220, LOC_Os12g32300, LOC_Os01g09665, LOC_Os07g48480, LOC_Os03g52620, LOC_Os12g42230, LOC_Os07g45210, LOC_Os02g39230, LOC_Os01g14330, LOC_Os04g11230, LOC_Os05g46040, LOC_Os11g26860, LOC_Os01g14130, LOC_Os12g30610, LOC_Os01g64790, LOC_Os12g35990, LOC_Os03g13770, LOC_Os09g16320, LOC_Os01g36600, LOC_Os10g18520, LOC_Os06g30770, LOC_Os04g21040, LOC_Os10g26859,
LOC_Os06g30460, LOC_Os05g31000, LOC_Os02g20870, LOC_Os07g10720, LOC_Os01g47780, LOC_Os02g10300, LOC_Os05g28320, LOC_Os05g33680, LOC_Os03g06980, LOC_Os05g31700, LOC_Os12g05580, LOC_Os03g32330, LOC_Os10g15310, LOC_Os07g20940, LOC_Os02g26260, LOC_Os11g40140, LOC_Os12g06560, LOC_Os02g16550, LOC_Os07g05930, LOC_Os03g56010, LOC_Os01g67170, LOC_Os04g55700, LOC_Os05g41710, LOC_Os03g08820, LOC_Os08g20610,
LOC_Os12g02700, LOC_Os02g16529, LOC_Os01g71810, LOC_Os12g18770, LOC_Os03g02480, LOC_Os08g33740, LOC_Os03g43570, LOC_Os06g14770, LOC_Os12g05430, LOC_Os04g32760, LOC_Os05g37920, LOC_Os03g63400, LOC_Os10g23940, LOC_Os05g19940, LOC_Os01g04860, LOC_Os02g04560, LOC_Os01g45850, LOC_Os12g10700, LOC_Os07g33954, LOC_Os01g43170, LOC_Os06g08790, LOC_Os06g50770, LOC_Os12g15470, LOC_Os03g20350, LOC_Os01g66690,
LOC_Os01g71370, LOC_Os01g23660, LOC_Os06g50780, LOC_Os03g35420, LOC_Os05g14990, LOC_Os02g10110, LOC_Os02g54690, LOC_Os03g45180, LOC_Os09g29370, LOC_Os08g19660, LOC_Os11g07480, LOC_Os01g68810, LOC_Os11g47494, LOC_Os03g48380, LOC_Os12g27070, LOC_Os07g29594, LOC_Os07g43870, LOC_Os04g20360, LOC_Os01g49080, LOC_Os06g31050, LOC_Os07g12660, LOC_Os08g03450, LOC_Os06g10690, LOC_Os05g16320, LOC_Os06g36710,
LOC_Os03g46420, LOC_Os04g52560, LOC_Os07g04970, LOC_Os08g09100, LOC_Os07g02280, LOC_Os01g10000, LOC_Os04g55860, LOC_Os05g36320, LOC_Os03g53400, LOC_Os10g02830, LOC_Os04g33650, LOC_Os04g34180, LOC_Os11g01720, LOC_Os07g25430, LOC_Os12g36800, LOC_Os01g48150, LOC_Os07g09610, LOC_Os02g14460, LOC_Os11g44550, LOC_Os08g32990, LOC_Os06g39400, LOC_Os08g33400, LOC_Os06g26340, LOC_Os03g12170, LOC_Os03g51495,
LOC_Os02g56910, LOC_Os02g12520, LOC_Os02g57340, LOC_Os01g14170, LOC_Os08g06810, LOC_Os01g15800, LOC_Os03g61790, LOC_Os03g37760

Targets with a motif in a conserved element (2435):
ChrSy.fgenesh.gene.28, ChrSy.fgenesh.gene.80, ChrUn.fgenesh.gene.27, ChrUn.fgenesh.gene.68, ChrUn.fgenesh.gene.73, ChrUn.fgenesh.gene.85, ChrUn.fgenesh.gene.91, ChrUn.fgenesh.gene.94, LOC_Os01g03020, LOC_Os01g03070, LOC_Os01g03630, LOC_Os01g03650, LOC_Os01g03660, LOC_Os01g03940, LOC_Os01g03970, LOC_Os01g04020, LOC_Os01g04350, LOC_Os01g04600, LOC_Os01g04730, LOC_Os01g04840, LOC_Os01g05090, LOC_Os01g05850, LOC_Os01g05860, LOC_Os01g06000, LOC_Os01g07080,
LOC_Os01g07320, LOC_Os01g07340, LOC_Os01g07350, LOC_Os01g07490, LOC_Os01g07610, LOC_Os01g07870, LOC_Os01g07880, LOC_Os01g08150, LOC_Os01g08300, LOC_Os01g08580, LOC_Os01g08760, LOC_Os01g08790, LOC_Os01g08960, LOC_Os01g08970, LOC_Os01g09120, LOC_Os01g09310, LOC_Os01g09460, LOC_Os01g09500, LOC_Os01g09510, LOC_Os01g09560, LOC_Os01g09750, LOC_Os01g10010, LOC_Os01g10100, LOC_Os01g10240, LOC_Os01g10350,
LOC_Os01g10460, LOC_Os01g10490, LOC_Os01g10760, LOC_Os01g11080, LOC_Os01g11260, LOC_Os01g11580, LOC_Os01g12110, LOC_Os01g12140, LOC_Os01g12270, LOC_Os01g12460, LOC_Os01g12464, LOC_Os01g12470, LOC_Os01g12480, LOC_Os01g12540, LOC_Os01g12710, LOC_Os01g12940, LOC_Os01g13080, LOC_Os01g13150, LOC_Os01g14070, LOC_Os01g14410, LOC_Os01g14440, LOC_Os01g14926, LOC_Os01g14960, LOC_Os01g15020, LOC_Os01g16100,
LOC_Os01g16230, LOC_Os01g16310, LOC_Os01g16340, LOC_Os01g16510, LOC_Os01g16640, LOC_Os01g16900, LOC_Os01g16910, LOC_Os01g17000, LOC_Os01g17010, LOC_Os01g17040, LOC_Os01g17065, LOC_Os01g18790, LOC_Os01g18880, LOC_Os01g19470, LOC_Os01g20000, LOC_Os01g20800, LOC_Os01g20860, LOC_Os01g21590, LOC_Os01g21860, LOC_Os01g21940, LOC_Os01g21990, LOC_Os01g22490, LOC_Os01g22500, LOC_Os01g22810, LOC_Os01g22990,
LOC_Os01g24590, LOC_Os01g25610, LOC_Os01g26100, LOC_Os01g28980, LOC_Os01g29507, LOC_Os01g32140, LOC_Os01g32630, LOC_Os01g32860, LOC_Os01g32964, LOC_Os01g34330, LOC_Os01g34390, LOC_Os01g34460, LOC_Os01g35040, LOC_Os01g36390, LOC_Os01g36460, LOC_Os01g36610, LOC_Os01g36690, LOC_Os01g36840, LOC_Os01g36930, LOC_Os01g37800, LOC_Os01g37850, LOC_Os01g37920, LOC_Os01g38030, LOC_Os01g38660, LOC_Os01g39120,
LOC_Os01g39134, LOC_Os01g40050, LOC_Os01g40620, LOC_Os01g40640, LOC_Os01g40980, LOC_Os01g41250, LOC_Os01g41600, LOC_Os01g42040, LOC_Os01g42140, LOC_Os01g42370, LOC_Os01g42470, LOC_Os01g42490, LOC_Os01g42510, LOC_Os01g42690, LOC_Os01g42710, LOC_Os01g42960, LOC_Os01g42990, LOC_Os01g43260, LOC_Os01g43390, LOC_Os01g43510, LOC_Os01g43540, LOC_Os01g43630, LOC_Os01g45350, LOC_Os01g45700, LOC_Os01g45750,
LOC_Os01g45780, LOC_Os01g46230, LOC_Os01g46580, LOC_Os01g46650, LOC_Os01g46860, LOC_Os01g47270, LOC_Os01g47480, LOC_Os01g47630, LOC_Os01g47710, LOC_Os01g48140, LOC_Os01g48320, LOC_Os01g48540, LOC_Os01g48770, LOC_Os01g48810, LOC_Os01g49010, LOC_Os01g49290, LOC_Os01g49330, LOC_Os01g49440, LOC_Os01g49670, LOC_Os01g49680, LOC_Os01g50110, LOC_Os01g50120, LOC_Os01g50934, LOC_Os01g51170, LOC_Os01g51230,
LOC_Os01g51620, LOC_Os01g52060, LOC_Os01g52200, LOC_Os01g52260, LOC_Os01g52390, LOC_Os01g52880, LOC_Os01g53100, LOC_Os01g53170, LOC_Os01g53180, LOC_Os01g53190, LOC_Os01g53240, LOC_Os01g53460, LOC_Os01g53500, LOC_Os01g53810, LOC_Os01g53940, LOC_Os01g54030, LOC_Os01g54230, LOC_Os01g54340, LOC_Os01g54380, LOC_Os01g54390, LOC_Os01g54450, LOC_Os01g54620, LOC_Os01g54870, LOC_Os01g55020, LOC_Os01g55090,
LOC_Os01g55220, LOC_Os01g55290, LOC_Os01g55320, LOC_Os01g55590, LOC_Os01g55730, LOC_Os01g55740, LOC_Os01g55795, LOC_Os01g55960, LOC_Os01g55974, LOC_Os01g56130, LOC_Os01g56420, LOC_Os01g56630, LOC_Os01g56640, LOC_Os01g56670, LOC_Os01g56680, LOC_Os01g56870, LOC_Os01g56910, LOC_Os01g56990, LOC_Os01g57294, LOC_Os01g57324, LOC_Os01g57450, LOC_Os01g57620, LOC_Os01g57630, LOC_Os01g57660, LOC_Os01g57900,
LOC_Os01g57910, LOC_Os01g58035, LOC_Os01g58080, LOC_Os01g58140, LOC_Os01g58220, LOC_Os01g58230, LOC_Os01g58470, LOC_Os01g58500, LOC_Os01g58510, LOC_Os01g58630, LOC_Os01g58670, LOC_Os01g58750, LOC_Os01g58754, LOC_Os01g58870, LOC_Os01g59060, LOC_Os01g59070, LOC_Os01g59150, LOC_Os01g59320, LOC_Os01g59340, LOC_Os01g59510, LOC_Os01g59630, LOC_Os01g59740, LOC_Os01g59950, LOC_Os01g59970, LOC_Os01g59990,
LOC_Os01g60050, LOC_Os01g60080, LOC_Os01g60180, LOC_Os01g60190, LOC_Os01g60309, LOC_Os01g60650, LOC_Os01g60660, LOC_Os01g60780, LOC_Os01g61044, LOC_Os01g61170, LOC_Os01g61210, LOC_Os01g61320, LOC_Os01g61330, LOC_Os01g61510, LOC_Os01g61630, LOC_Os01g61680, LOC_Os01g61814, LOC_Os01g61970, LOC_Os01g62040, LOC_Os01g62120, LOC_Os01g62210, LOC_Os01g62300, LOC_Os01g62620, LOC_Os01g62990, LOC_Os01g63160,
LOC_Os01g63250, LOC_Os01g63400, LOC_Os01g63510, LOC_Os01g63910, LOC_Os01g63950, LOC_Os01g64190, LOC_Os01g64380, LOC_Os01g64690, LOC_Os01g64720, LOC_Os01g64780, LOC_Os01g64880, LOC_Os01g65000, LOC_Os01g65200, LOC_Os01g65260, LOC_Os01g65330, LOC_Os01g65600, LOC_Os01g65750, LOC_Os01g65940, LOC_Os01g66000, LOC_Os01g66020, LOC_Os01g66200, LOC_Os01g66230, LOC_Os01g66280, LOC_Os01g66560, LOC_Os01g66870,
LOC_Os01g67120, LOC_Os01g67210, LOC_Os01g67570, LOC_Os01g67670, LOC_Os01g67720, LOC_Os01g67750, LOC_Os01g68440, LOC_Os01g68545, LOC_Os01g68710, LOC_Os01g68800, LOC_Os01g68960, LOC_Os01g69060, LOC_Os01g69120, LOC_Os01g69210, LOC_Os01g69890, LOC_Os01g70170, LOC_Os01g70330, LOC_Os01g70370, LOC_Os01g70670, LOC_Os01g70690, LOC_Os01g70940, LOC_Os01g70990, LOC_Os01g71180, LOC_Os01g71980, LOC_Os01g72220,
LOC_Os01g72730, LOC_Os01g72890, LOC_Os01g73110, LOC_Os01g73230, LOC_Os01g73234, LOC_Os01g73550, LOC_Os01g73590, LOC_Os01g73740, LOC_Os01g73750, LOC_Os01g73790, LOC_Os01g73950, LOC_Os01g74190, LOC_Os01g74520, LOC_Os02g01160, LOC_Os02g01230, LOC_Os02g01720, LOC_Os02g01740, LOC_Os02g01760, LOC_Os02g01830, LOC_Os02g01930, LOC_Os02g01940, LOC_Os02g01970, LOC_Os02g02030, LOC_Os02g02100, LOC_Os02g02110,
LOC_Os02g02270, LOC_Os02g02290, LOC_Os02g02310, LOC_Os02g02350, LOC_Os02g02360, LOC_Os02g02390, LOC_Os02g02860, LOC_Os02g02950, LOC_Os02g02990, LOC_Os02g03030, LOC_Os02g03070, LOC_Os02g03140, LOC_Os02g03250, LOC_Os02g03310, LOC_Os02g03420, LOC_Os02g03580, LOC_Os02g03620, LOC_Os02g03690, LOC_Os02g03880, LOC_Os02g03930, LOC_Os02g04170, LOC_Os02g04240, LOC_Os02g04260, LOC_Os02g04270, LOC_Os02g04460,
LOC_Os02g04490, LOC_Os02g04550, LOC_Os02g04970, LOC_Os02g05050, LOC_Os02g05520, LOC_Os02g06300, LOC_Os02g06340, LOC_Os02g06400, LOC_Os02g06560, LOC_Os02g06605, LOC_Os02g06880, LOC_Os02g07060, LOC_Os02g07130, LOC_Os02g07240, LOC_Os02g07350, LOC_Os02g07420, LOC_Os02g07630, LOC_Os02g07740, LOC_Os02g07770, LOC_Os02g08120, LOC_Os02g08180, LOC_Os02g08350, LOC_Os02g08370, LOC_Os02g08400, LOC_Os02g09150,
LOC_Os02g09500, LOC_Os02g09540, LOC_Os02g09690, LOC_Os02g09750, LOC_Os02g09880, LOC_Os02g09890, LOC_Os02g09940, LOC_Os02g10150, LOC_Os02g10220, LOC_Os02g10370, LOC_Os02g10380, LOC_Os02g10490, LOC_Os02g10540, LOC_Os02g10550, LOC_Os02g10794, LOC_Os02g10930, LOC_Os02g10940, LOC_Os02g11020, LOC_Os02g11030, LOC_Os02g11940, LOC_Os02g11950, LOC_Os02g12290, LOC_Os02g12600, LOC_Os02g12860, LOC_Os02g13020,
LOC_Os02g13290, LOC_Os02g13330, LOC_Os02g13500, LOC_Os02g13630, LOC_Os02g13670, LOC_Os02g13770, LOC_Os02g13860, LOC_Os02g13900, LOC_Os02g13910, LOC_Os02g14500, LOC_Os02g14710, LOC_Os02g14790, LOC_Os02g14860, LOC_Os02g15220, LOC_Os02g15310, LOC_Os02g15760, LOC_Os02g16500, LOC_Os02g16600, LOC_Os02g16790, LOC_Os02g17250, LOC_Os02g17370, LOC_Os02g17650, LOC_Os02g17850, LOC_Os02g17870, LOC_Os02g17900,
LOC_Os02g17990, LOC_Os02g18620, LOC_Os02g18810, LOC_Os02g18840, LOC_Os02g18920, LOC_Os02g19850, LOC_Os02g21090, LOC_Os02g21580, LOC_Os02g22440, LOC_Os02g22780, LOC_Os02g24720, LOC_Os02g24740, LOC_Os02g25020, LOC_Os02g25080, LOC_Os02g25580, LOC_Os02g26140, LOC_Os02g26200, LOC_Os02g26404, LOC_Os02g27100, LOC_Os02g27769, LOC_Os02g28040, LOC_Os02g29400, LOC_Os02g29530, LOC_Os02g30100, LOC_Os02g30460,
LOC_Os02g30600, LOC_Os02g30800, LOC_Os02g31140, LOC_Os02g31980, LOC_Os02g32040, LOC_Os02g32060, LOC_Os02g32070, LOC_Os02g32400, LOC_Os02g32465, LOC_Os02g32570, LOC_Os02g32960, LOC_Os02g33090, LOC_Os02g33140, LOC_Os02g33460, LOC_Os02g33610, LOC_Os02g33720, LOC_Os02g33790, LOC_Os02g33830, LOC_Os02g33850, LOC_Os02g33860, LOC_Os02g34260, LOC_Os02g34270, LOC_Os02g34350, LOC_Os02g34540, LOC_Os02g34570,
LOC_Os02g35110, LOC_Os02g35150, LOC_Os02g35160, LOC_Os02g35220, LOC_Os02g35240, LOC_Os02g35610, LOC_Os02g35650, LOC_Os02g35720, LOC_Os02g35880, LOC_Os02g35890, LOC_Os02g36000, LOC_Os02g36360, LOC_Os02g36500, LOC_Os02g36540, LOC_Os02g36820, LOC_Os02g36860, LOC_Os02g37000, LOC_Os02g37010, LOC_Os02g37050, LOC_Os02g37830, LOC_Os02g37862, LOC_Os02g38050, LOC_Os02g38170, LOC_Os02g38190, LOC_Os02g38340,
LOC_Os02g38480, LOC_Os02g38930, LOC_Os02g39155, LOC_Os02g39170, LOC_Os02g39180, LOC_Os02g39370, LOC_Os02g39600, LOC_Os02g39730, LOC_Os02g39740, LOC_Os02g39880, LOC_Os02g40030, LOC_Os02g40410, LOC_Os02g40420, LOC_Os02g40430, LOC_Os02g40450, LOC_Os02g40750, LOC_Os02g41480, LOC_Os02g41590, LOC_Os02g41780, LOC_Os02g42200, LOC_Os02g42210, LOC_Os02g42470, LOC_Os02g42920, LOC_Os02g43010, LOC_Os02g43310,
LOC_Os02g43480, LOC_Os02g43490, LOC_Os02g43600, LOC_Os02g43830, LOC_Os02g43870, LOC_Os02g43960, LOC_Os02g44280, LOC_Os02g44470, LOC_Os02g44480, LOC_Os02g44900, LOC_Os02g45090, LOC_Os02g45390, LOC_Os02g45420, LOC_Os02g45470, LOC_Os02g45810, LOC_Os02g45920, LOC_Os02g46120, LOC_Os02g46170, LOC_Os02g46320, LOC_Os02g46350, LOC_Os02g46700, LOC_Os02g46710, LOC_Os02g46839, LOC_Os02g46956, LOC_Os02g46962,
LOC_Os02g47040, LOC_Os02g47140, LOC_Os02g47470, LOC_Os02g47610, LOC_Os02g47650, LOC_Os02g47790, LOC_Os02g48094, LOC_Os02g48122, LOC_Os02g48130, LOC_Os02g48650, LOC_Os02g48660, LOC_Os02g48670, LOC_Os02g48680, LOC_Os02g48690, LOC_Os02g48720, LOC_Os02g48850, LOC_Os02g49270, LOC_Os02g49280, LOC_Os02g49326, LOC_Os02g49332, LOC_Os02g49360, LOC_Os02g49460, LOC_Os02g49650, LOC_Os02g49660, LOC_Os02g49680,
LOC_Os02g49810, LOC_Os02g49960, LOC_Os02g50060, LOC_Os02g50360, LOC_Os02g50370, LOC_Os02g50400, LOC_Os02g50570, LOC_Os02g50620, LOC_Os02g50760, LOC_Os02g50840, LOC_Os02g51400, LOC_Os02g51470, LOC_Os02g51700, LOC_Os02g51710, LOC_Os02g51780, LOC_Os02g52380, LOC_Os02g52460, LOC_Os02g52610, LOC_Os02g52780, LOC_Os02g52820, LOC_Os02g52880, LOC_Os02g52900, LOC_Os02g53110, LOC_Os02g53260, LOC_Os02g53340,
LOC_Os02g53440, LOC_Os02g53450, LOC_Os02g54290, LOC_Os02g54500, LOC_Os02g54710, LOC_Os02g54780, LOC_Os02g55020, LOC_Os02g55110, LOC_Os02g55140, LOC_Os02g55250, LOC_Os02g55260, LOC_Os02g55270, LOC_Os02g55940, LOC_Os02g56000, LOC_Os02g56020, LOC_Os02g56090, LOC_Os02g56180, LOC_Os02g56210, LOC_Os02g56219, LOC_Os02g56540, LOC_Os02g56565, LOC_Os02g56740, LOC_Os02g56760, LOC_Os02g56770, LOC_Os02g56950,
LOC_Os02g56960, LOC_Os02g57020, LOC_Os02g57030, LOC_Os02g57050, LOC_Os02g57500, LOC_Os02g57670, LOC_Os02g57800, LOC_Os02g58010, LOC_Os02g58090, LOC_Os02g58200, LOC_Os02g58300, LOC_Os02g58410, LOC_Os02g58500, LOC_Os02g58510, LOC_Os03g01140, LOC_Os03g01222, LOC_Os03g01770, LOC_Os03g01960, LOC_Os03g02310, LOC_Os03g02390, LOC_Os03g02400, LOC_Os03g02410, LOC_Os03g02450, LOC_Os03g02540, LOC_Os03g02544,
LOC_Os03g02890, LOC_Os03g02970, LOC_Os03g03110, LOC_Os03g03470, LOC_Os03g03610, LOC_Os03g03730, LOC_Os03g03870, LOC_Os03g03910, LOC_Os03g04169, LOC_Os03g04260, LOC_Os03g04390, LOC_Os03g04750, LOC_Os03g04770, LOC_Os03g04990, LOC_Os03g05040, LOC_Os03g05160, LOC_Os03g05450, LOC_Os03g05460, LOC_Os03g05520, LOC_Os03g05630, LOC_Os03g05680, LOC_Os03g06200, LOC_Os03g06210, LOC_Os03g06340, LOC_Os03g06810

Regulon: LOC_Os02g42585 targets
Family: ERF
